7,8-dihydroneopterin triphosphate biosynthesis in Symmachiella macrocystis

Class: Cofactor biosynthesis. Proteins placed by automatic annotation (unreviewed entries).

Sub-pathway: 7,8-dihydroneopterin triphosphate from GTP
Step 1 of 1: GTP cyclohydrolase I (EC 3.5.4.16). Genes: folE (CA54_12000, A0A5C6BM61)
  GTP + H2O = 7,8-dihydroneopterin 3'-triphosphate + formate + H(+) [RHEA:17473]
